UMP biosynthesis via de novo pathway in Leifsonia xyli subsp. xyli str. CTCB07

Class: Pyrimidine metabolism. Proteins placed by automatic annotation (unreviewed entries).

Sub-pathway: (S)-dihydroorotate from bicarbonate
Step 1 of 3: carbamoyl-phosphate synthase (glutamine-hydrolyzing) (EC 6.3.5.5); glutaminase (EC 3.5.1.2). Genes: carA (Lxx11090, Q6AF85)
  hydrogencarbonate + L-glutamine + 2 ATP + H2O = carbamoyl phosphate + L-glutamate + 2 ADP + phosphate + 2 H(+) [RHEA:18633]
  L-glutamine + H2O = L-glutamate + NH4(+) [RHEA:15889]
Step 1 of 3: carbamoyl-phosphate synthase (glutamine-hydrolyzing) (EC 6.3.5.5); carbamoyl-phosphate synthase (ammonia) (EC 6.3.4.16). Genes: carB (Lxx11100, Q6AF84)
  hydrogencarbonate + L-glutamine + 2 ATP + H2O = carbamoyl phosphate + L-glutamate + 2 ADP + phosphate + 2 H(+) [RHEA:18633]
  hydrogencarbonate + NH4(+) + 2 ATP = carbamoyl phosphate + 2 ADP + phosphate + 2 H(+) [RHEA:18029]

Sub-pathway: UMP from orotate
Step 1 of 2: orotate phosphoribosyltransferase (EC 2.4.2.10). Genes: pyrE (Lxx23400, Q6ACA3)
  orotidine 5'-phosphate + diphosphate = orotate + 5-phospho-alpha-D-ribose 1-diphosphate [RHEA:10380]
Step 2 of 2: orotidine-5'-phosphate decarboxylase (EC 4.1.1.23). Genes: pyrF (Lxx11110, Q6AF83)
  orotidine 5'-phosphate + H(+) = UMP + CO2 [RHEA:11596]
